# Phenylalanine metabolism - Haemophilus parahaemolyticus
KEGG pathway hpaa00360
Organism: Haemophilus parahaemolyticus (Prokaryotes > Bacteria > other Gammaproteobacteria > Haemophilus)
The steps and any description are KEGG's general ones. This genome's genes are matched to them by orthology.
Class: Metabolism > Amino acid metabolism

## Reactions
* Phenylpyruvate <=> L-Phenylalanine. L-Phenylalanine + 2-Oxoglutarate <=> Phenylpyruvate + L-Glutamate (R00694, EC 2.6.1.1, 2.6.1.9). Catalysed by aspartate aminotransferase: E5Q53_00385; histidinol-phosphate aminotransferase: E5Q53_08575, hisC (E5Q53_01300).
